Purine nucleoside salvage in Fibroporia radiculosa

Class: Purine metabolism. Proteins placed by automatic annotation (unreviewed entries).

Other members. Genes: FIBRA_06670 (J4GT75)
